Clusters of the STRING functional association network
Organism: Xenorhabdus nematophila ATCC 19061

Chorismate biosynthetic process: aroB, aroK, aroE, aroL, aroA-2
Tryptophan biosynthesis: trpE, trpG, trpD, trpC, trpB, trpA
